Organism: Zea mays Il14H
Source: MaizeGDB_E2P2_Il14H E2P2 pathway table (computationally predicted pathway/genome database)

Steps:
1. geranyl diphosphate + 7 3-methylbut-3-en-1-yl diphosphate => all-trans-nonaprenyl diphosphate + 7 diphosphate (EC 2.5.1.84)
   enzyme: all-trans-nonaprenyl-diphosphate synthase [geranyl-diphosphate specific], encoded by Zm00028ab004150, Zm00028ab173450, Zm00028ab230860, Zm00028ab230880, Zm00028ab230890, Zm00028ab304860, Zm00028ab347230

Genes (7): Zm00028ab004150, Zm00028ab173450, Zm00028ab230860, Zm00028ab230880, Zm00028ab230890, Zm00028ab304860, Zm00028ab347230

This is the pathway nonaprenyl diphosphate biosynthesis I

Identifier: PWY-5805
Synonyms: solanesyl diphosphate biosynthesis; solanesyl pyrophosphate biosynthesis
Pathway class: All-trans Polyprenyl Diphosphate Biosynthesis
Linked pathways: all-trans-nonaprenyl diphosphate -> demethylmenaquinol-9 biosynthesis; all-trans-nonaprenyl diphosphate -> demethylmenaquinol-9 biosynthesis
Evidence in the reference record: experimental

Summary (from the reference record of this pathway):
Summary from MetaCyc: Isoprenoids are among the most diverse and widely distributed natural compounds. They include both essential products (sterols, quinones, prenylated proteins, chlorophylls) and secondary metabolites (plant terpenoids and hormones) [PMID 15024605]. In this pathway geranyl diphosphate and multiple units of isopentenyl diphosphate (IPP) undergo a series of polymerizations to form a polyisoprenoid chain of nine units, known as all-trans-nonaprenyl diphosphate or solanesyl diphosphate. The sequential addition of isoprenyl units to geranyl diphosphate is performed by polyprenyl diphosphate synthase enzymes such as the Rhodobacter capsulatus enzyme solanesyl diphosphate synthase. Isoprenoid units are added to a maximal length that is determined by the specific enzyme. Most organisms generate polyprenyl chains of predominantly one length. Once completed, the polyprenyl chain is incorporated into other molecules, such as quinones. On the other hand, the enzyme that attaches the polyprenyl chain to the quinone precursor molecule does not have a preference towards a particular length. Thus, the length of the polyprenyl chain in the mature quinone molecule is determined by the predominant polyprenyl diphosphate synthase enzyme of the organism. Quinones with nine isoprenyl units in the side chains are very common. They are the predominant form of plastoquinones, found in green plants and cyanobacteria, and are the major quinones in some large Gram-negative and Gram-positive genera, including the Pseudomonads and the Streptococci. For a review detailing the distribution of polyprenyl chain length in different bacteria, see [PMID 7022156]. Nine-isoprenyl quinones are also found in many animals, including the rat.
